External stimuli response > salinity > SOS (Salt Overly Sensitive) signalling pathway > SOS3-SOS2 signalling > calcium-dependent SOS2 activator (SOS3)
Capsicum annuum, MapMan bin assignment (PLAZA 5.0)

Identifier: 26.6.1.1.1
Parent bin: External stimuli response > salinity > SOS (Salt Overly Sensitive) signalling pathway > SOS3-SOS2 signalling

Genes assigned to this bin (1):
- CAN.G968.2
